Ubiquinone biosynthesis in Ramlibacter tataouinensis TTB310

Genome GCF_000215705.1 (Betaproteobacteria); 5 of 9 orthologous groups present.

- UbiA, 4-hydroxybenzoate polyprenyltransferase (COG0382; EC 2.5.1.39): RTA_RS18555 (WP_013902967.1, 291 aa), RTA_RS19490 (WP_013903155.1, 332 aa)
- UbiH, 2-polyprenyl-6-methoxyphenol hydroxylase (COG0654; EC 1.14.13.240): RTA_RS00850 (WP_013899471.1, 519 aa), RTA_RS09210 (WP_041675253.1, 398 aa), RTA_RS09300 (WP_013901136.1, 777 aa), RTA_RS10525 (WP_013901380.1, 392 aa), RTA_RS12250 (WP_013901723.1, 418 aa), RTA_RS14315 (WP_041675609.1, 394 aa), RTA_RS16020 (WP_013902474.1, 580 aa), RTA_RS17545 (WP_041675718.1, 365 aa)
- AarF, Probable protein kinase of UbiI (COG0661): RTA_RS15955 (WP_013902461.1, 522 aa)
- UbiG, 2-polyprenyl-6-hydroxyphenol methylase (COG2227; EC 2.1.1.222): RTA_RS01285 (WP_013899558.1, 257 aa), RTA_RS07015 (WP_013900689.1, 233 aa), RTA_RS08195 (WP_013900919.1, 270 aa), RTA_RS14490 (WP_013902164.1, 235 aa), RTA_RS21180 (WP_226986112.1, 528 aa)
- COQ7, Demethoxyubiquinone hydroxylase (COG2941; EC 1.14.99.60): RTA_RS18040 (WP_041675734.1, 205 aa)
Not found in this genome: UbiC (COG3161), UbiD (COG0043), UbiX (COG0163), COQ4 (COG5031)
